# Bacterial secretion system - Altererythrobacter epoxidivorans
KEGG pathway aep03070
Organism: Altererythrobacter epoxidivorans (Prokaryotes > Bacteria > Alphaproteobacteria > Altererythrobacter)
Genes are placed on KEGG's reference pathway by orthology. The organism may not use every step.
Class: Environmental Information Processing > Membrane transport

[Genes]
* AMC99_00757: Type I secretion outer membrane protein, TolC precursor [K12340]
* AMC99_02525: Type I secretion outer membrane protein, TolC precursor [K12340]
* AMC99_00653: Protein-export membrane protein SecD [K03072]
* AMC99_00654: Protein-export membrane protein SecF [K03074]
* AMC99_02195: Preprotein translocase subunit SecE [K03073]
* AMC99_01221: Preprotein translocase subunit SecG [K03075]
* AMC99_01525: Preprotein translocase secY subunit [K03076]
* AMC99_00652: Preprotein translocase subunit YajC [K03210]
* AMC99_00221: Inner membrane protein translocase component YidC, long form [K03217]
* AMC99_00958: Protein export cytoplasm protein SecA ATPase RNA helicase [K03070; EC 7.4.2.8]
* AMC99_00711: Signal recognition particle receptor protein FtsY (alpha subunit) [K03110]
* AMC99_00252: Protein export cytoplasm chaperone protein [K03071]
* AMC99_01416: Signal recognition particle, subunit Ffh SRP54 [K03106; EC 3.6.5.4]
* AMC99_01910: Twin-arginine translocation protein TatA [K03116]
* AMC99_01909: Twin-arginine translocation protein TatB [K03117]
* AMC99_01908: Twin-arginine translocation protein TatC [K03118]
* AMC99_01686: Type IV pilus biogenesis protein PilQ
* AMC99_02115: Conjugal transfer coupling protein TraG
